Homologous recombination - Bacillus wiedmannii
KEGG pathway bwd03440
Organism: Bacillus wiedmannii (Prokaryotes > Bacteria > Bacilli > Bacillus)
The steps and any description are KEGG's general ones. This genome's genes are matched to them by orthology.
Class: Genetic Information Processing > Replication and repair

Homologous recombination (HR) is essential for the accurate repair of DNA double-strand breaks (DSBs), potentially lethal lesions. HR takes place in the late S-G2 phase of the cell cycle and involves the generation of a single-stranded region of DNA, followed by strand invasion, formation of a Holliday junction, DNA synthesis using the intact strand as a template, branch migration and resolution. It is investigated that RecA/Rad51 family proteins play a central role. The breast cancer susceptibility protein Brca2 and the RecQ helicase BLM (Bloom syndrome mutated) are tumor suppressors that maintain genome integrity, at least in part, through HR.

## Genes
- recJ (CT694_23670): single-stranded-DNA-specific exonuclease RecJ [K07462; EC 3.1.-.-]
- CT694_11620: single-stranded DNA-binding protein [K03111]
- CT694_29390: single-stranded DNA-binding protein [K03111]
- CT694_00020: DNA replication and repair protein RecF [K03629]
- CT694_23115: DNA repair protein RecO [K03584]
- CT694_00140: recombination protein RecR [K06187]
- recA (CT694_20360): recombinase RecA [K03553]
- CT694_24500: DNA polymerase I [K02335; EC 2.7.7.7]
- CT694_23730: Holliday junction branch migration protein RuvA [K03550]
- CT694_23725: Holliday junction branch migration DNA helicase RuvB [K03551; EC 5.6.2.4]
- CT694_20745: ATP-dependent DNA helicase RecG [K03655; EC 5.6.2.4]
- CT694_23595: ATP-dependent RecD-like DNA helicase [K03581; EC 3.1.11.5]
- CT694_24595: DNA polymerase III subunit alpha [K02337; EC 2.7.7.7]
- polC (CT694_20560): PolC-type DNA polymerase III [K03763; EC 2.7.7.7]
- CT694_00010: DNA polymerase III subunit beta [K02338; EC 2.7.7.7]
- CT694_14370: DNA polymerase III subunit beta [K02338; EC 2.7.7.7]
- dnaN (CT694_35140): DNA polymerase III subunit beta [K02338; EC 2.7.7.7]
- CT694_00130: DNA polymerase III subunit gamma/tau [K02343; EC 2.7.7.7]
- CT694_23245: DNA polymerase III subunit delta [K02340; EC 2.7.7.7]
- CT694_00195: DNA polymerase III subunit delta' [K02341; EC 2.7.7.7]
- CT694_19205: 3'-5' exonuclease [K02342; EC 2.7.7.7]
- CT694_20815: primosomal protein N' [K04066; EC 5.6.2.4]
